A KEGG organism pathway
Organism: Cydia strobilella (spruce-seed moth) (Eukaryotes > Animals > Insects > Lepidoptera)
Derived from the reference map by orthology, which does not show that the pathway is active here.

[Genes]
- 134740969: venom dipeptidyl peptidase 4-like [K01278; EC 3.4.14.5]
- 134741328: venom dipeptidyl peptidase 4-like [K01278; EC 3.4.14.5]
- Egfr (134754158): epidermal growth factor receptor isoform X1 [K04361; EC 2.7.10.1]
- Tsp2A (134741420): CD9 antigen [K06460]
- 134742192: CD63 antigen-like [K06497]
- 134742197: CD63 antigen-like isoform X1 [K06497]
- 134747869: 23 kDa integral membrane protein-like [K06497]
- 134740496: lysosomal-associated membrane protein 1/2 [K06528]
- TSG101 (134749422): ESCRT-I complex subunit TSG101 [K12183]
- Vps4 (134752059): vacuolar protein-sorting-associated protein 4 [K12196]
- Chmp1 (134743180): charged multivesicular body protein 1 [K12197]
- ALiX (134749776): programmed cell death 6-interacting protein [K12200]
- SCRB4 (134746185): protein peste [K13885]
- 134753510: scavenger receptor class B member 1-like [K13885]
- dsb (134753546): scavenger receptor class B member 1 [K13885]
- 134755353: scavenger receptor class B member 1-like [K13885]
- 134752131: charged multivesicular body protein 7 [K15053]
- Ist1 (134743065): vacuolar protein sorting-associated protein IST1 [K19476]

The pathway described above: Virion - Hepatitis viruses - Cydia strobilella (spruce-seed moth)
KEGG pathway cstb03272
Class: Genetic Information Processing > Information processing in viruses
